A KEGG organism pathway
Organism: Oceanihabitans sp. IOP_32 (Prokaryotes > Bacteria > Bacteroidota > Oceanihabitans)
The steps and any description are KEGG's general ones. This genome's genes are matched to them by orthology.
Only part of this genome's gene assignments is listed here.

Reactions:
* Glutathione => Glutathione disulfide. Hydrogen peroxide + 2 Glutathione <=> Glutathione disulfide + 2 H2O (R00274, EC 1.11.1.9). Catalysed by glutathione peroxidase: FEZ18_01900.
* Glutathione => Cys-Gly + L-Glutamate. Glutathione + H2O <=> Cys-Gly + L-Glutamate (R00494, EC 3.4.19.13). Catalysed by gamma-glutamyltranspeptidase / glutathione hydrolase: ggt (FEZ18_00630), FEZ18_10945.
* Cys-Gly => Glycine + L-Cysteine. Cys-Gly + H2O <=> L-Cysteine + Glycine (R00899, EC 3.4.11.2). Catalysed by aminopeptidase N: FEZ18_13240.
* Glutathione + L-Amino acid => (5-L-Glutamyl)-L-amino acid + Cys-Gly. Glutathione + L-Amino acid <=> Cys-Gly + (5-L-Glutamyl)-L-amino acid (R01262, EC 2.3.2.2). Catalysed by gamma-glutamyltranspeptidase / glutathione hydrolase: ggt, FEZ18_10945.
* R-S-Glutathione => R-S-Cysteinylglycine + L-Glutamate. R-S-Glutathione + H2O <=> R-S-Cysteinylglycine + L-Glutamate (R03916, EC 2.3.2.2). Catalysed by gamma-glutamyltranspeptidase / glutathione hydrolase: ggt, FEZ18_10945.
* R-S-Cysteinylglycine => S-Substituted L-cysteine + Glycine. R-S-Cysteinylglycine + H2O <=> S-Substituted L-cysteine + Glycine (R04951, EC 3.4.11.2). Catalysed by aminopeptidase N: FEZ18_13240.
* NADP+ => NADPH. Isocitrate + NADP+ <=> 2-Oxoglutarate + CO2 + NADPH + H+ (R00267, EC 1.1.1.42). Catalysed by isocitrate dehydrogenase: FEZ18_01615.

The pathway described above: Glutathione metabolism - Oceanihabitans sp. IOP_32
KEGG pathway oci00480
Class: Metabolism > Metabolism of other amino acids
